A KEGG organism pathway
Organism: Rousettus aegyptiacus (Egyptian rousette) (Eukaryotes > Animals > Mammals > Chiroptera)
Derived from the reference map by orthology, which does not show that the pathway is active here.

[Interactions and regulation (reference wiring, genes placed by orthology)]
* CALML4 group (CALML4, CALM2, CALM1, CALM3, CALML6, 107501627 [CALM]) binds MYO3A/MYO3B.
* MYO3A/MYO3B binds ACTB/ACTG1.
* GNAQ/GNG13 activates PLCB3 group (PLCB3, PLCB1, PLCB2, PLCB4).
* PLCB3 group activates Diacylglycerol and D-myo-Inositol 1,4,5-trisphosphate.
* Diacylglycerol activates PRKCA.
* PRKCA activates TRPC4 by phosphorylation.
* D-myo-Inositol 1,4,5-trisphosphate activates ITPR1.
* Arachidonate activates TRPC4.
* Calcium cation activates PRKCA.
* Calcium cation binds CALML4 group.
* Calcium cation acts indirectly on TRPC4.

[Genes]
* GRK3 (107499745): beta-adrenergic receptor kinase 2 isoform X1 [K00910; EC 2.7.11.15]
* GRK2 (107503771): beta-adrenergic receptor kinase 1 isoform X1 [K00910; EC 2.7.11.15]
* 107501627: calmodulin-like protein 5 [K02183]
* CALML4 (107508927): calmodulin-like protein 4 isoform X2 [K02183]
* CALM2 (107509556): calmodulin-2 [K02183]
* CALM1 (107515457): calmodulin-1 [K02183]
* CALM3 (107516034): calmodulin-3 [K02183]
* CALML6 (118604038): calmodulin-like protein 6 [K02183]
* PRKCA (107510307): protein kinase C alpha type isoform X1 [K02677; EC 2.7.11.13]
* CAMK2A (107497167): calcium/calmodulin-dependent protein kinase type II subunit alpha isoform X1 [K04515; EC 2.7.11.17]
* CAMK2G (107498266): calcium/calmodulin-dependent protein kinase type II subunit gamma isoform X1 [K04515; EC 2.7.11.17]
* CAMK2D (107510894): calcium/calmodulin-dependent protein kinase type II subunit delta isoform X1 [K04515; EC 2.7.11.17]
* CAMK2B (107512385): calcium/calmodulin-dependent protein kinase type II subunit beta isoform X1 [K04515; EC 2.7.11.17]
* GNG13 (107506102): guanine nucleotide-binding protein G(I)/G(S)/G(O) subunit gamma-13 isoform X1 [K04547]
* GNAQ (107517194): guanine nucleotide-binding protein G(q) subunit alpha [K04634]
* ITPR1 (107504134): inositol 1,4,5-trisphosphate receptor type 1 isoform X1 [K04958]
* TRPC4 (107499368): short transient receptor potential channel 4 isoform X1 [K04967]
* ACTB (107515934): actin, cytoplasmic 1 [K05692]
* ACTG1 (107520262): actin, cytoplasmic 2 [K05692]
* PLCB3 (107497081): 1-phosphatidylinositol 4,5-bisphosphate phosphodiesterase beta-3 [K05858; EC 3.1.4.11]
* PLCB1 (107506114): 1-phosphatidylinositol 4,5-bisphosphate phosphodiesterase beta-1 isoform X1 [K05858; EC 3.1.4.11]
* PLCB2 (107514464): 1-phosphatidylinositol 4,5-bisphosphate phosphodiesterase beta-2 isoform X1 [K05858; EC 3.1.4.11]
* PLCB4 (107519930): 1-phosphatidylinositol 4,5-bisphosphate phosphodiesterase beta-4 isoform X1 [K05858; EC 3.1.4.11]
* MYO3A (107500097): myosin-IIIa isoform X1 [K08834; EC 2.7.11.1]
* MYO3B (107521059): myosin-IIIb isoform X1 [K08834; EC 2.7.11.1]
* DAGLA (107504759): sn1-specific diacylglycerol lipase alpha isoform X1 [K13806; EC 3.1.1.116]
* DAGLB (107515924): sn1-specific diacylglycerol lipase beta [K13806; EC 3.1.1.116]
* PPEF1 (107511994): serine/threonine-protein phosphatase with EF-hands 1-like [K13807; EC 3.1.3.16]
* PPEF2 (107516352): serine/threonine-protein phosphatase with EF-hands 2 [K13807; EC 3.1.3.16]

Name of this pathway: Phototransduction - fly - Rousettus aegyptiacus (Egyptian rousette)
KEGG pathway ray04745
Class: Organismal Systems > Sensory system
